Organism: Oryza sativa ssp. japonica
Source: MapMan bin assignment (PLAZA 5.0)

Genes assigned to this bin (1):
- LOC4340636 (alpha-mannosidase 2)

MapMan bin: Protein modification > glycosylation > N-linked glycosylation > complex N-glycan maturation > class-II alpha-mannosidase II
Identifier: 18.1.1.6.4
Parent bin: Protein modification > glycosylation > N-linked glycosylation > complex N-glycan maturation
